Organism: Streptomyces olivoverticillatus. Proteins placed by automatic annotation (unreviewed entries).

Sub-pathway: isopentenyl diphosphate from 1-deoxy-D-xylulose 5-phosphate
Step 1 of 6: 1-deoxy-D-xylulose-5-phosphate reductoisomerase (EC 1.1.1.267). Genes: dxr (FHS39_000003, A0A7W7PJ41)
  2-C-methyl-D-erythritol 4-phosphate + NADP(+) = 1-deoxy-D-xylulose 5-phosphate + NADPH + H(+) [RHEA:13717]
Step 2 of 6: 2-C-methyl-D-erythritol 4-phosphate cytidylyltransferase (EC 2.7.7.60). Genes: ispD (FHS39_000971, A0A7W7LLR7)
  2-C-methyl-D-erythritol 4-phosphate + CTP + H(+) = 4-CDP-2-C-methyl-D-erythritol + diphosphate [RHEA:13429]
Step 3 of 6: 4-(cytidine 5'-diphospho)-2-C-methyl-D-erythritol kinase (EC 2.7.1.148). Genes: ispE (FHS39_003815, A0A7W7LRM1)
  4-CDP-2-C-methyl-D-erythritol + ATP = 4-CDP-2-C-methyl-D-erythritol 2-phosphate + ADP + H(+) [RHEA:18437]
Step 4 of 6: 2-C-methyl-D-erythritol 2,4-cyclodiphosphate synthase (EC 4.6.1.12). Genes: ispF (FHS39_000970, A0A7W7LKM3)
  4-CDP-2-C-methyl-D-erythritol 2-phosphate = 2-C-methyl-D-erythritol 2,4-cyclic diphosphate + CMP [RHEA:23864]
Step 6 of 6: 4-hydroxy-3-methylbut-2-enyl diphosphate reductase (EC 1.17.7.4). Genes: ispH (FHS39_000534, A0A7W7LJS9)
  isopentenyl diphosphate + 2 oxidized [2Fe-2S]-[ferredoxin] + H2O = (2E)-4-hydroxy-3-methylbut-2-enyl diphosphate + 2 reduced [2Fe-2S]-[ferredoxin] + 2 H(+) [RHEA:24488]
  dimethylallyl diphosphate + 2 oxidized [2Fe-2S]-[ferredoxin] + H2O = (2E)-4-hydroxy-3-methylbut-2-enyl diphosphate + 2 reduced [2Fe-2S]-[ferredoxin] + 2 H(+) [RHEA:24825]

Pathway: isopentenyl diphosphate biosynthesis via DXP pathway (isoprenoid biosynthesis) in Streptomyces olivoverticillatus.
